# Lipid metabolism > glycerolipid biosynthesis > phosphatidate > plastidial phosphatidate biosynthesis > lysophosphatidate acyltransferase (ATS2)

Organism: Triticum turgidum
Source: MapMan bin assignment (PLAZA 5.0)

Genes assigned to this bin (2):
- TRITD1Bv1G108420
- TRITD1Av1G110230

Identifier: 5.2.1.1.3
Parent bin: Lipid metabolism > glycerolipid biosynthesis > phosphatidate > plastidial phosphatidate biosynthesis
